Pathway: Tryptophan metabolism - Pseudotamlana carrageenivorans
KEGG pathway taj00380
Organism: Pseudotamlana carrageenivorans (Prokaryotes > Bacteria > Bacteroidota > Pseudotamlana)
Projected from a reference pathway through KEGG orthologs, so not all of it need apply to this organism.
Class: Metabolism > Amino acid metabolism

Tryptophan metabolism, tryptophan => kynurenine => 2-aminomuconate (module M00038, partly present)
Step 1: L-Tryptophan => L-Formylkynurenine. L-Tryptophan + Oxygen <=> L-Formylkynurenine (R00678, EC 1.13.11.11). Catalysed by tryptophan 2,3-dioxygenase: C1A40_04245.
Step 2: L-Formylkynurenine => L-Kynurenine. Reaction R01959. No gene is listed for this step.
Step 3: L-Kynurenine => 3-Hydroxy-L-kynurenine. L-Kynurenine + Oxygen + NADPH + H+ <=> 3-Hydroxy-L-kynurenine + NADP+ + H2O (R01960, EC 1.14.13.9). Catalysed by kynurenine 3-monooxygenase: C1A40_02550.
Step 4: 3-Hydroxy-L-kynurenine => 3-Hydroxyanthranilate. 3-Hydroxy-L-kynurenine + H2O <=> 3-Hydroxyanthranilate + L-Alanine (R02668, EC 3.7.1.3). Catalysed by kynureninase: kynU (C1A40_02545).
Step 5: 3-Hydroxyanthranilate => 2-Amino-3-carboxymuconate semialdehyde. 3-Hydroxyanthranilate + Oxygen <=> 2-Amino-3-carboxymuconate semialdehyde (R02665, EC 1.13.11.6). Catalysed by 3-hydroxyanthranilate 3,4-dioxygenase: C1A40_02570.
Step 6: 2-Amino-3-carboxymuconate semialdehyde => 2-Aminomuconate semialdehyde. 2-Amino-3-carboxymuconate semialdehyde <=> 2-Aminomuconate semialdehyde + CO2 (R04323, EC 4.1.1.45). Catalysed by aminocarboxymuconate-semialdehyde decarboxylase: C1A40_02575.
Step 7: 2-Aminomuconate semialdehyde => 2-Aminomuconate. 2-Aminomuconate semialdehyde + NAD+ + H2O <=> 2-Aminomuconate + H+ + NADH (R03889, EC 1.2.1.32). Catalysed by aminomuconate-semialdehyde/2-hydroxymuconate-6-semialdehyde dehydrogenase: C1A40_02560.

Further reactions
* 3-Hydroxyanthranilate => Cinnavalininate. 2 3-Hydroxyanthranilate + 4 Oxygen <=> Cinnavalininate + 2 Superoxide + 2 Hydrogen peroxide + 2 H+ (R02670, EC 1.11.1.21). Catalysed by catalase-peroxidase: katG (C1A40_17125).
* Indole-3-acetaldehyde => Indole-3-acetate. Indole-3-acetaldehyde + NAD+ + H2O <=> Indole-3-acetate + NADH + H+ (R02678, EC 1.2.1.3). Catalysed by aldehyde dehydrogenase (NAD+): C1A40_11625.
* L-Formylkynurenine => Formylanthranilate. L-Formylkynurenine + H2O <=> Formylanthranilate + L-Alanine (R03936, EC 3.7.1.3). Catalysed by kynureninase: kynU.
* L-Kynurenine => Anthranilate. L-Kynurenine + H2O <=> Anthranilate + L-Alanine (R00987, EC 3.7.1.3). Catalysed by kynureninase: kynU.
* 2-Oxoadipate => Glutaryl-CoA. 2-Oxoadipate + CoA + NAD+ <=> Glutaryl-CoA + CO2 + NADH + H+ (R01933, EC 1.2.1.-). Catalysed by dihydrolipoyl dehydrogenase: lpdA (C1A40_12335), lpdA (C1A40_16760); 2-oxoglutarate dehydrogenase E2 component (dihydrolipoamide succinyltransferase): C1A40_01690, C1A40_07940.
* Glutaryl-CoA => Crotonoyl-CoA. Glutaryl-CoA + Electron-transferring flavoprotein <=> Crotonoyl-CoA + Reduced electron-transferring flavoprotein + CO2 (R02488, EC 1.3.8.6). Catalysed by glutaryl-CoA dehydrogenase: C1A40_08080.
* Acetoacetyl-CoA => Acetyl-CoA. 2 Acetyl-CoA <=> CoA + Acetoacetyl-CoA (R00238, EC 2.3.1.9). Catalysed by acetyl-CoA C-acetyltransferase: C1A40_12390.
* 2-Aminomuconate => gamma-Oxalocrotonate. 2-Aminomuconate + H2O <=> gamma-Oxalocrotonate + Ammonia (R03887, EC 3.5.99.5). Catalysed by 2-aminomuconate deaminase: C1A40_02555.
* 5-Hydroxyindoleacetaldehyde => 5-Hydroxyindoleacetate. 5-Hydroxyindoleacetaldehyde + NAD+ + H2O <=> 5-Hydroxyindoleacetate + H+ + NADH (R04903, EC 1.2.1.3). Catalysed by aldehyde dehydrogenase (NAD+): C1A40_11625.
